heme a biosynthesis

Organism: Zea mays Ms71
Source: MaizeGDB_E2P2_Ms71 E2P2 pathway table (computationally predicted pathway/genome database)

Identifier: PWY-7856
Pathway class: Heme Biosynthesis
Linked pathways: protoheme -> heme b biosynthesis II (oxygen-independent) -> heme b biosynthesis I (aerobic)
Evidence in the reference record: experimental

Steps:
1. protoheme + (2E,6E)-farnesyl diphosphate + H2O => ferroheme o + diphosphate (EC 2.5.1.141; HEMEOSYN-RXN)
   enzyme: heme o synthase, encoded by Zm00035ab005850, Zm00035ab417040
2. ferroheme o + H2O + an oxidized electron carrier => ferroheme i + a reduced two electron carrier (RXN-18428)
   no enzyme is linked to this step in the database
3. ferroheme i + H2O + an oxidized electron carrier => hydroxyferroheme i + a reduced two electron carrier (RXN-18430)
   no enzyme is linked to this step in the database
4. hydroxyferroheme i => ferroheme a + H2O (RXN-18431; spontaneous)

Genes (2): Zm00035ab005850, Zm00035ab417040
